Pyridoxal 5'-phosphate biosynthesis in Nocardioides marinisabuli

Class: Cofactor biosynthesis. Proteins placed by automatic annotation (unreviewed entries).

Member: pyridoxal 5'-phosphate synthase (glutamine hydrolyzing) (EC 4.3.3.6). Genes: pdxS (BKA08_003026, A0A7Y9F3E6)
  aldehydo-D-ribose 5-phosphate + D-glyceraldehyde 3-phosphate + L-glutamine = pyridoxal 5'-phosphate + L-glutamate + phosphate + 3 H2O + H(+) [RHEA:31507]
Member: pyridoxal 5'-phosphate synthase (glutamine hydrolyzing) (EC 4.3.3.6); glutaminase (EC 3.5.1.2). Genes: pdxT (BKA08_003028, A0A7Y9F528)
  aldehydo-D-ribose 5-phosphate + D-glyceraldehyde 3-phosphate + L-glutamine = pyridoxal 5'-phosphate + L-glutamate + phosphate + 3 H2O + H(+) [RHEA:31507]
  L-glutamine + H2O = L-glutamate + NH4(+) [RHEA:15889]
